One subsystem of AGORA2 Bordetella hinzii F582, a genome-scale metabolic model of Bordetella hinzii F582, version 2.01: 7 reactions and 9 genes.

reaction | equation | compartment | EC | gene rule | PMID
8-amino-7-oxononanoate synthase | L-alanine + H+ + Pimeloyl-CoA <=> 8-Amino-7-oxononanoate + CO2 + CoA | cytosol | 2.3.1.47 | Bordetella_hinzii_F582__.RAST.CDS.1398 | -
adenosylmethionine-8-amino-7-oxononanoate transaminase | 8-Amino-7-oxononanoate + S-Adenosyl-L-methionine <=> S-Adenosyl-4-methylthio-2-oxobutanoate + 7,8-Diaminononanoate | cytosol | 2.6.1.62 | Bordetella_hinzii_F582__.RAST.CDS.1661 or Bordetella_hinzii_F582__.RAST.CDS.1399 or Bordetella_hinzii_F582__.RAST.CDS.3455 | -
dethiobiotin synthase | ATP + CO2 + 7,8-Diaminononanoate => ADP + Dethiobiotin + 3 H+ + phosphate | cytosol | 6.3.3.3 | Bordetella_hinzii_F582__.RAST.CDS.1396 | -
Biotin synthase | S-Adenosyl-L-methionine + Dethiobiotin + Sulfur => Biotin + 5-Deoxyadenosine + H+ + L-methionine | cytosol | 2.8.1.6 | Bordetella_hinzii_F582__.RAST.CDS.1442 | -
Biotin sulfoxide reductase | d-biotin d-sulfoxide + H+ + NADH => Biotin + H2O + NAD+ | cytosol | 1.-.-.- | Bordetella_hinzii_F582__.RAST.CDS.4570 | -
Biotin sulfoxide reductase | d-biotin d-sulfoxide + H+ + NADPH => Biotin + H2O + NADP+ | cytosol | 1.-.-.- | Bordetella_hinzii_F582__.RAST.CDS.4570 | -
biotin-carboxyl-carrier-protein:carbon-dioxide ligase (ADP-forming) | Holocarboxylase (biotin covalent bound to Lys residue of apoC) + ATP + Bicarbonate => ADP + Carboxybiotin-carboxyl-carrier protein + H+ + phosphate | cytosol | - | Bordetella_hinzii_F582__.RAST.CDS.4085 and unknown gene and Bordetella_hinzii_F582__.RAST.CDS.4086 and unknown gene | -

Genes: Bordetella_hinzii_F582__.RAST.CDS.1661, Bordetella_hinzii_F582__.RAST.CDS.1399, Bordetella_hinzii_F582__.RAST.CDS.3455, Bordetella_hinzii_F582__.RAST.CDS.1398, Bordetella_hinzii_F582__.RAST.CDS.4570, Bordetella_hinzii_F582__.RAST.CDS.4085, Bordetella_hinzii_F582__.RAST.CDS.4086, Bordetella_hinzii_F582__.RAST.CDS.1442, Bordetella_hinzii_F582__.RAST.CDS.1396

Subsystem: Biotin metabolism